AGORA2 Rudanella lutea DSM 19387: NAD metabolism
Organism: Rudanella lutea DSM 19387
16 reactions and 18 genes.

reaction | equation | compartment | EC | gene rule | PMID
L-aspartate oxidase | L-aspartate + Water + O2 -> Hydrogen peroxide + Ammonium + Oxaloacetate | cytosol | 1.4.3.16 | g.29244.CDS.3063 | -
L-aspartate oxidase | L-aspartate + Fumarate -> proton + Iminoaspartate + Succinate | cytosol | 1.4.3.16 | - | -
quinolinate synthase | Dihydroxyacetone phosphate + Iminoaspartate -> 2 Water + hydrogenphosphate + quinolinate(2-) | cytosol | 4.1.99.- | 1089547.3.3194.peg | -
Nicotinate-Nucleotide Diphosphorylase (Carboxylating) | 2 proton + 5-Phospho-alpha-D-ribose 1-diphosphate + quinolinate(2-) -> Carbon dioxide + Nicotinate D-ribonucleotide + Diphosphate | cytosol | 2.4.2.19 | 1089547.3.3193.peg | -
Nicotinate-Nucleotide Adenylyltransferase | ATP + proton + Nicotinate D-ribonucleotide -> Deamino-NAD+ + Diphosphate | cytosol | 2.7.7.1, 2.7.7.18 | 1089547.3.2128_4.peg | -
NAD synthase (nh3) | ATP + Deamino-NAD+ + Ammonium -> AMP + proton + Nicotinamide adenine dinucleotide + Diphosphate | cytosol | 6.3.1.5, 6.3.5.1 | 1089547.3.1900.peg | -
NAD Synthase (Glutamine-Hydrolysing) | ATP + Deamino-NAD+ + L-glutamine + Water -> AMP + L-glutamate + proton + Nicotinamide adenine dinucleotide + Diphosphate | cytosol | 6.3.5.1 | g.29244.CDS.1924 or g.29244.CDS.2483 | -
Nicotinate-nucleotide dimethylbenzimidazole phosphoribosyltransferase | 5,6-Dimethylbenzimidazole + Nicotinate D-ribonucleotide -> N1-(5-Phospho-alpha-D-ribosyl)-5,6-dimethylbenzimidazole + proton + Nicotinate | cytosol | 2.4.2.21 | g.29244.CDS.677 | -
Nicotinate D-Ribonucleotide Phosphohydrolase | Water + Nicotinate D-ribonucleotide -> Nicotinate D-ribonucleoside + hydrogenphosphate | cytosol | 3.1.3.-, 3.1.3.5 | g.29244.CDS.2564 or g.29244.CDS.3957 or g.29244.CDS.2887 | -
L-aspartate oxidase | L-aspartate + O2 -> Hydrogen peroxide + proton + Iminoaspartate | cytosol | 1.4.3.16 | 1089547.3.3198.peg | -
L-aspartate oxidase | L-aspartate + FMN -> Reduced FMN + proton + Iminoaspartate | cytosol | 1.4.3.16 | 1089547.3.peg.3198 | -
NAD Kinase | ATP + Nicotinamide adenine dinucleotide -> ADP + proton + Nicotinamide adenine dinucleotide phosphate | cytosol | 2.7.1.23 | g.29244.CDS.1454 | -
NAD kinase (dTTP) | dTTP + Nicotinamide adenine dinucleotide -> dTDP + proton + Nicotinamide adenine dinucleotide phosphate | cytosol | 2.7.1.23 | g.29244.CDS.1454 | -
nicotinamide-nucleotide adenylyltransferase | ATP + proton + NMN -> Nicotinamide adenine dinucleotide + Diphosphate | cytosol | 2.7.7.1, 2.7.7.18 | g.29244.CDS.2490 | -
NMN phosphatase | ADP + proton + NMN -> ATP + N-Ribosylnicotinamide | cytosol | 3.1.3.2 | g.29244.CDS.602 or g.29244.CDS.1011 | -
nicotinamidase | Water + Nicotinamide -> Nicotinate + Ammonium | cytosol | 3.5.1.19 | g.29244.CDS.4119 | -